Menaquinone biosynthesis in Winogradskyella epiphytica

Class: Quinol/quinone metabolism. Proteins placed by automatic annotation (unreviewed entries).

Sub-pathway: menaquinol from 1,4-dihydroxy-2-naphthoate
Step 1 of 2: 1,4-dihydroxy-2-naphthoate polyprenyltransferase (EC 2.5.1.74). Genes: menA (DFQ11_102132, A0A2V4XZG9)
  an all-trans-polyprenyl diphosphate + 1,4-dihydroxy-2-naphthoate + H(+) = a 2-demethylmenaquinol + CO2 + diphosphate [RHEA:26478]
Step 2 of 2: demethylmenaquinone methyltransferase (EC 2.1.1.163). Genes: menG (DFQ11_101103, A0A2V4WZ34)
  a 2-demethylmenaquinol + S-adenosyl-L-methionine = a menaquinol + S-adenosyl-L-homocysteine + H(+) [RHEA:42640]

Not placed at a step:
Member: 2-succinyl-5-enolpyruvyl-6-hydroxy-3-cyclohexene-1-carboxylic-acid synthase (EC 2.2.1.9). Genes: menD (DFQ11_102128, A0A2V4XFA3)
  isochorismate + 2-oxoglutarate + H(+) = 5-enolpyruvoyl-6-hydroxy-2-succinyl-cyclohex-3-ene-1-carboxylate + CO2 [RHEA:25593]
Member: 1,4-dihydroxy-2-naphthoyl-CoA synthase (EC 4.1.3.36). Genes: menB (DFQ11_102131, A0A2V4YDK2)
  2-succinylbenzoyl-CoA + H(+) = 1,4-dihydroxy-2-naphthoyl-CoA + H2O [RHEA:26562]
